# Base excision repair - Janthinobacterium sp. HH102
KEGG pathway jah03410
Organism: Janthinobacterium sp. HH102 (Prokaryotes > Bacteria > Betaproteobacteria > Janthinobacterium)
Projected from a reference pathway through KEGG orthologs, so not all of it need apply to this organism.
Class: Genetic Information Processing > Replication and repair

Base excision repair (BER) is the predominant DNA damage repair pathway for the processing of small base lesions, derived from oxidation and alkylation damages. BER is normally defined as DNA repair initiated by lesion-specific DNA glycosylases and completed by either of the two sub-pathways: short-patch BER where only one nucleotide is replaced and long-patch BER where 2-13 nucleotides are replaced. Each sub-pathway of BER relies on the formation of protein complexes that assemble at the site of the DNA lesion and facilitate repair in a coordinated fashion. This process of complex formation appears to provide an increase in specificity and efficiency to the BER pathway, thereby facilitating the maintenance of genome integrity by preventing the accumulation of highly toxic repair intermediates.

Genes:
* nth (JAB4_013290): Endonuclease III [K10773; EC 3.2.2.-, 4.2.99.18]
* ung_1 (JAB4_002160): Uracil-DNA glycosylase [K03648; EC 3.2.2.27]
* ung_2 (JAB4_042550): Uracil-DNA glycosylase [K03648; EC 3.2.2.27]
* mutY (JAB4_007320): Adenine DNA glycosylase [K03575; EC 3.2.2.31]
* JAB4_053080: Putative 3-methyladenine DNA glycosylase [K03652; EC 3.2.2.21]
* mutM (JAB4_007340): Formamidopyrimidine-DNA glycosylase [K10563; EC 3.2.2.23, 4.2.99.18]
* JAB4_023480: hypothetical protein [K01247; EC 3.2.2.21]
* JAB4_047340: hypothetical protein [K01247; EC 3.2.2.21]
* tag (JAB4_008290): DNA-3-methyladenine glycosylase 1 [K01246; EC 3.2.2.20]
* JAB4_002500: Uracil DNA glycosylase superfamily protein [K21929; EC 3.2.2.27]
* JAB4_041250: Uracil DNA glycosylase superfamily protein [K21929; EC 3.2.2.27]
* exoA (JAB4_009840): Exodeoxyribonuclease [K01142; EC 3.1.11.2]
* xthA (JAB4_018200): Exodeoxyribonuclease III [K01142; EC 3.1.11.2]
* polA_1 (JAB4_010870): DNA polymerase I [K02335; EC 2.7.7.7]
* recJ (JAB4_035980): Single-stranded-DNA-specific exonuclease RecJ [K07462; EC 3.1.-.-]
* ligA (JAB4_027840): DNA ligase [K01972; EC 6.5.1.2]
